# Coenzyme metabolism > molybdenum cofactor biosynthesis > molybdenum ion insertion

Organism: Setaria viridis
Source: MapMan bin assignment (PLAZA 5.0)

Coenzyme metabolism > molybdenum cofactor biosynthesis > molybdenum ion insertion > bifunctional molybdopterin adenylyltransferase and molybdenumtransferase (CNX1) (1):
LOC117850308

Identifier: 7.1.3
Parent bin: Coenzyme metabolism > molybdenum cofactor biosynthesis
Child terms with annotated genes: Coenzyme metabolism > molybdenum cofactor biosynthesis > molybdenum ion insertion > bifunctional molybdopterin adenylyltransferase and molybdenumtransferase (CNX1) (1)
